Glutathione biosynthesis in Croceicoccus naphthovorans

Class: Sulfur metabolism. Proteins placed by automatic annotation (unreviewed entries).

Sub-pathway: glutathione from L-cysteine and L-glutamate
Step 2 of 2: glutathione synthase (EC 6.3.2.3). Genes: gshB (AB433_08485, A0A0G3XMI3)
  gamma-L-glutamyl-L-cysteine + glycine + ATP = glutathione + ADP + phosphate + H(+) [RHEA:13557]
